A KEGG organism pathway
Organism: Vitreoscilla sp. C1 (Prokaryotes > Bacteria > Betaproteobacteria > Vitreoscilla)
The steps and any description are KEGG's general ones. This genome's genes are matched to them by orthology.

## Reactions
  D-Glucose 1-phosphate => UDP-glucose. UTP + D-Glucose 1-phosphate <=> Diphosphate + UDP-glucose (R00289, EC 2.7.7.9). Catalysed by UTP--glucose-1-phosphate uridylyltransferase: ADP71_28280.
  UDP-glucose => Amylose. UDP-glucose + Amylose <=> UDP + Amylose (R00292, EC 2.4.1.11, 2.4.1.242). Catalysed by glycogenin: ADP71_04100.
  D-Glucose 1-phosphate <=> D-Glucose 6-phosphate (R08639, EC 5.4.2.2). Catalysed by phosphomannomutase / phosphoglucomutase: ADP71_07940.
  D-Glucose 6-phosphate <=> D-Fructose 6-phosphate (R00771, EC 5.3.1.9). Catalysed by glucose-6-phosphate isomerase: ADP71_04840.

This pathway is Starch and sucrose metabolism - Vitreoscilla sp. C1.
KEGG pathway vit00500
Class: Metabolism > Carbohydrate metabolism
